# RNA processing > pre-mRNA splicing > spliceosome assembly and disassembly > RNA helicase activities > RNA helicase (Sub2)

Organism: Brassica napus
Source: MapMan bin assignment (PLAZA 5.0)

Genes assigned to this bin (9):
C09p65670, A02p00870, A10p26530, A03p04900, C02p04900, C03p05630, A02p00880, A10p26520, C09p65680

Identifier: 16.2.7.1.1
Parent bin: RNA processing > pre-mRNA splicing > spliceosome assembly and disassembly > RNA helicase activities
